DYNC1LI2
Organism: Homo sapiens
Evidence: text mining, prediction, high-throughput screens or automatic expansion of pathway diagrams; not curated as such by hand
Identifier: O43237
Protein name: Cytoplasmic dynein 1 light intermediate chain 2

Text-mined or predicted regulation:
1. CDK2 (Cyclin-dependent kinase 2) acts on DYNC1LI2 [NetworKIN; PMID 17570479]
2. MAPK8 (Mitogen-activated protein kinase 8) acts on DYNC1LI2 [NetworKIN; PMID 17570479]
3. Transcription factors without a cited paper, each regulates transcription of DYNC1LI2: CTCF [ENCODE-proximal, PAZAR, DoRothEA confidence D]; E2F4, EGR1, ETS1, FOXP1, HNF4A, MITF, STAT1 [PAZAR, DoRothEA confidence D]; SATB1, ZNF197 [ReMap, DoRothEA confidence D]
4. Phosphorylation at Ser194 by CDK2 [KEA; PMID 17570479]; MAPK8 [KEA; PMID 17570479]